PpGpp biosynthesis in Cryptosporangium phraense

Class: Purine metabolism. Proteins placed by automatic annotation (unreviewed entries).

Sub-pathway: ppGpp from GTP
Step 1 of 2: GTP diphosphokinase (EC 2.7.6.5). Genes: FL583_28490 (A0A545AJV4)
  GTP + ATP = guanosine 3'-diphosphate 5'-triphosphate + AMP [RHEA:22088]
